AGORA2 Paraclostridium bifermentans Cbm: Citric acid cycle
Organism: Paraclostridium bifermentans Cbm
13 reactions and 11 genes.
Reactions are grouped by the subsystem they have in other AGORA2 strains.

reaction | equation | compartment | EC | gene rule | PMID
OOR2r: 2-oxoglutarate synthase (rev) | CO2 + Reduced ferredoxin + Succinyl-CoA ⇌ 2-Oxoglutarate + CoA + Oxidized ferredoxin + H+ | cytoplasm | 1.2.7.3 | Paraclostridium_bifermentans_Cbm__.RAST.CDS.2201 or Paraclostridium_bifermentans_Cbm__.RAST.CDS.204 or Paraclostridium_bifermentans_Cbm__.RAST.CDS.2203 or Paraclostridium_bifermentans_Cbm__.RAST.CDS.206 or Paraclostridium_bifermentans_Cbm__.RAST.CDS.205 or Paraclostridium_bifermentans_Cbm__.RAST.CDS.2202 or Paraclostridium_bifermentans_Cbm__.RAST.CDS.2200 or Paraclostridium_bifermentans_Cbm__.RAST.CDS.203 | -
SUCD4: succinate dehyrdogenase | FADH2 + Ubiquinone-8 ⇌ FAD + Ubiquinol-8 | cytoplasm | 1.3.99.1 | - | -
ACONT: Aconitase | Citrate ⇌ Isocitrate | cytoplasm | 4.2.1.3 | - | -
ICDHy: Isocitrate Dehydrogenase (NADP) | Isocitrate + NADP+ → 2-Oxoglutarate + CO2 + NADPH | cytoplasm | 1.1.1.42 | - | -
CS: citrate synthase | Acetyl-CoA + H2O + Oxaloacetate → Citrate + CoA + H+ | cytoplasm | 2.3.3.1, 2.3.3.16, 2.3.3.3 | - | -
FRD2: fumarate reductase | Fumarate + Menaquinol 8 → Menaquinone 8 + Succinate | cytoplasm | 1.3.99.1 | - | -
SUCD1: succinate dehydrogenase | FAD + Succinate ⇌ FADH2 + Fumarate | cytoplasm | 1.3.5.2 | - | -
FRD3: fumarate reductase | 2-Demethylmenaquinol 8 + Fumarate → 2-Demethylmenaquinone 8 + Succinate | cytoplasm | 1.3.99.1 | - | -
SUCDi: succinate dehydrogenase (irreversible) | Ubiquinone-8 + Succinate → Fumarate + Ubiquinol-8 | cytoplasm | 1.3.5.2 | - | -
FRD7: fumarate reductase | Fumarate + Ubiquinol-8 → Ubiquinone-8 + Succinate | cytoplasm | 1.3.99.1 | - | -
FUM: Fumarase | Fumarate + H2O ⇌ L-malate | cytoplasm | 4.2.1.2 | Paraclostridium_bifermentans_Cbm__.RAST.CDS.1524 or Paraclostridium_bifermentans_Cbm__.RAST.CDS.1523 | -
MDH: Malate Dehydrogenase | L-malate + NAD+ ⇌ H+ + NADH + Oxaloacetate | cytoplasm | 1.1.1.299, 1.1.1.37 | - | -
PPCKr: phosphoenolpyruvate carboxykinase | ATP + Oxaloacetate ⇌ ADP + CO2 + Phosphoenolpyruvate | cytoplasm | 4.1.1.49 | Paraclostridium_bifermentans_Cbm__.RAST.CDS.993 | -

Genes: Paraclostridium_bifermentans_Cbm__.RAST.CDS.1524, Paraclostridium_bifermentans_Cbm__.RAST.CDS.1523, Paraclostridium_bifermentans_Cbm__.RAST.CDS.2201, Paraclostridium_bifermentans_Cbm__.RAST.CDS.204, Paraclostridium_bifermentans_Cbm__.RAST.CDS.2203, Paraclostridium_bifermentans_Cbm__.RAST.CDS.206, Paraclostridium_bifermentans_Cbm__.RAST.CDS.205, Paraclostridium_bifermentans_Cbm__.RAST.CDS.2202, Paraclostridium_bifermentans_Cbm__.RAST.CDS.2200, Paraclostridium_bifermentans_Cbm__.RAST.CDS.203, Paraclostridium_bifermentans_Cbm__.RAST.CDS.993